Aminoacyl-tRNA synthetases in Lacticaseibacillus rhamnosus GG ATCC 53103

Genome GCF_000011045.1 (Bacilli); 23 of 26 orthologous groups present.

- AlaS, Alanyl-tRNA synthetase (COG0013; EC 6.1.1.7): LRHM_RS03605 (WP_005685518.1, 881 aa)
- AsnS, Aspartyl/asparaginyl-tRNA synthetase (COG0017; EC 6.1.1.22): LRHM_RS07115 (WP_005685893.1, 432 aa)
- ArgS, Arginyl-tRNA synthetase (COG0018; EC 6.1.1.19): LRHM_RS08580 (WP_014569745.1, 560 aa)
- AspS, Aspartyl-tRNA synthetase (COG0173; EC 6.1.1.12): LRHM_RS07475 (WP_005687670.1, 601 aa)
- CysS, Cysteinyl-tRNA synthetase (COG0215; EC 6.1.1.16): LRHM_RS11120 (WP_014570035.1, 468 aa)
- GatA, Asp-tRNAAsn/Glu-tRNAGln amidotransferase A subunit or related amidase (COG0154; EC 6.3.5.7): LRHM_RS04885 (WP_014569420.1, 484 aa), LRHM_RS10955 (WP_014570019.1, 483 aa)
- GatB, Asp-tRNAAsn/Glu-tRNAGln amidotransferase B subunit (COG0064): LRHM_RS04890 (WP_014569421.1, 476 aa)
- GatC, Asp-tRNAAsn/Glu-tRNAGln amidotransferase C subunit (COG0721): LRHM_RS04880 (WP_005710356.1, 98 aa)
- GlyS, Glycyl-tRNA synthetase beta subunit (COG0751; EC 6.1.1.14): LRHM_RS07215 (WP_014569666.1, 689 aa)
- GlyQ, Glycyl-tRNA synthetase alpha subunit (COG0752; EC 6.1.1.14): LRHM_RS07220 (WP_005685932.1, 298 aa)
- HisS, Histidyl-tRNA synthetase (COG0124; EC 6.1.1.21): LRHM_RS07480 (WP_014569692.1, 427 aa)
- IleS, Isoleucyl-tRNA synthetase (COG0060; EC 6.1.1.5): LRHM_RS06180 (WP_014569592.1, 928 aa)
- LeuS, Leucyl-tRNA synthetase (COG0495; EC 6.1.1.4): LRHM_RS04075 (WP_014569327.1, 803 aa)
- LysU, Lysyl-tRNA synthetase (class II) (COG1190; EC 6.1.1.6): LRHM_RS11995 (WP_005711014.1, 499 aa)
- MetG, Methionyl-tRNA synthetase (COG0143; EC 6.1.1.10): LRHM_RS12345 (WP_005685224.1, 660 aa)
- PheS, Phenylalanyl-tRNA synthetase alpha subunit (COG0016; EC 6.1.1.20): LRHM_RS08240 (WP_005684432.1, 348 aa)
- PheT, Phenylalanyl-tRNA synthetase beta subunit (COG0072; EC 6.1.1.20): LRHM_RS08235 (WP_005684431.1, 803 aa)
- ProS, Prolyl-tRNA synthetase (COG0442; EC 6.1.1.15): LRHM_RS07765 (WP_005684319.1, 576 aa)
- SerS, Seryl-tRNA synthetase (COG0172; EC 6.1.1.11): LRHM_RS09080 (WP_005686073.1, 427 aa)
- TrpS, Tryptophanyl-tRNA synthetase (COG0180; EC 6.1.1.2): LRHM_RS12445 (WP_005685198.1, 338 aa)
- TyrS, Tyrosyl-tRNA synthetase (COG0162; EC 6.1.1.1): LRHM_RS09690 (WP_014569840.1, 423 aa)
- ThrS, Threonyl-tRNA synthetase (COG0441; EC 6.1.1.3): LRHM_RS08415 (WP_005687985.1, 657 aa)
- ValS, Valyl-tRNA synthetase (COG0525; EC 6.1.1.9): LRHM_RS06040 (WP_015764936.1, 880 aa)
Not found in this genome: GRS1 (COG0423), LysS (COG1384), SepRS (COG2024)
